C5-Branched dibasic acid metabolism - Pseudarthrobacter phenanthrenivorans
KEGG pathway apn00660
Organism: Pseudarthrobacter phenanthrenivorans (Prokaryotes > Bacteria > Actinomycetota > Pseudarthrobacter)
Derived from the reference map by orthology, which does not show that the pathway is active here.
Class: Metabolism > Carbohydrate metabolism

[Isoleucine biosynthesis, pyruvate => 2-oxobutanoate (module M00535, partly present)]
1. Pyruvate => (R)-2-Methylmalate. Reaction R07399. No gene is listed for this step.
2. (R)-2-Methylmalate <=> 2-Methylmaleate. (R)-2-Methylmalate <=> 2-Methylmaleate + H2O (R03896, EC 4.2.1.35). Catalysed by 3-isopropylmalate/(R)-2-methylmalate dehydratase large subunit: Asphe3_23830; 3-isopropylmalate/(R)-2-methylmalate dehydratase small subunit: Asphe3_23820.
3. 2-Methylmaleate <=> D-erythro-3-Methylmalate. 2-Methylmaleate + H2O <=> D-erythro-3-Methylmalate (R03898, EC 4.2.1.35). Catalysed by 3-isopropylmalate/(R)-2-methylmalate dehydratase large subunit: Asphe3_23830; 3-isopropylmalate/(R)-2-methylmalate dehydratase small subunit: Asphe3_23820.
4. D-erythro-3-Methylmalate <=> 2-Oxobutanoate. 2-Oxobutanoate + CO2 + NADH + H+ <=> D-erythro-3-Methylmalate + NAD+ (R00994, EC 1.1.1.85). Catalysed by 3-isopropylmalate dehydrogenase: Asphe3_23980.

[Further reactions]
* Pyruvate => Parapyruvate. Parapyruvate <=> 2 Pyruvate (R00008, EC 4.1.3.17). Catalysed by 4-hydroxy-4-methyl-2-oxoglutarate aldolase: Asphe3_17070, Asphe3_34610, Asphe3_42360.
* Pyruvate => (S)-2-Acetolactate. (S)-2-Acetolactate + CO2 <=> 2 Pyruvate (R00226, EC 2.2.1.6). Catalysed by acetolactate synthase I/II/III large subunit: Asphe3_08870, Asphe3_24070; acetolactate synthase I/III small subunit: Asphe3_24060.
* Itaconate <=> Itaconyl-CoA. ATP + Itaconate + CoA <=> ADP + Orthophosphate + Itaconyl-CoA (R02404, EC 6.2.1.5). Catalysed by succinyl-CoA synthetase alpha subunit: Asphe3_08550; succinyl-CoA synthetase beta subunit: Asphe3_08540.
